Target: Arpc3
Organism: Mus musculus (translated from human by orthology)
Evidence: text mining, prediction, high-throughput screens or automatic expansion of pathway diagrams; not curated as such by hand
Identifier: Q9JM76
Protein name: Actin-related protein 2/3 complex subunit 3

Text-mined or predicted regulation:
1. Transcription factors without a cited paper, each regulates transcription of Arpc3: Ctcf, Egr1 [ENCODE-proximal, PAZAR, DoRothEA confidence D]; Elf1, Rad21 [ENCODE-proximal]; Ets1 [JASPAR, PAZAR, DoRothEA confidence C]; Foxp1, Mitf [PAZAR, DoRothEA confidence D]; Spi1 [ARACNe-GTEx, ENCODE-proximal, PAZAR, DoRothEA confidence D]; Stat1, Vdr [ARACNe-GTEx, PAZAR, DoRothEA confidence D]